A KEGG organism pathway
Organism: Candidatus Pelagisphaera phototrophica (Prokaryotes > Bacteria > Verrucomicrobiota > Pelagisphaera)
Projected from a reference pathway through KEGG orthologs, so not all of it need apply to this organism.

Reaction sequence 1
1. L-Glutamate => L-Glutamyl-tRNA(Glu). tRNA(Glu) + L-Glutamate + ATP <=> L-Glutamyl-tRNA(Glu) + Diphosphate + AMP (R05578, EC 6.1.1.17). Catalysed by glutamyl-tRNA synthetase: GA004_05545, GA004_06030.
2. L-Glutamyl-tRNA(Glu) => (S)-4-Amino-5-oxopentanoate. L-Glutamyl-tRNA(Glu) + NADPH + H+ <=> (S)-4-Amino-5-oxopentanoate + tRNA(Glu) + NADP+ (R04109, EC 1.2.1.70). Catalysed by glutamyl-tRNA reductase: hemA (GA004_08150).
3. (S)-4-Amino-5-oxopentanoate => 5-Aminolevulinate. 5-Aminolevulinate <=> (S)-4-Amino-5-oxopentanoate (R02272, EC 5.4.3.8). Catalysed by glutamate-1-semialdehyde 2,1-aminomutase: hemL (GA004_12435).
4. 5-Aminolevulinate => Porphobilinogen. 2 5-Aminolevulinate <=> Porphobilinogen + 2 H2O (R00036, EC 4.2.1.24). Catalysed by porphobilinogen synthase: hemB (GA004_10940).
5. Porphobilinogen => Hydroxymethylbilane. 4 Porphobilinogen + H2O <=> Hydroxymethylbilane + 4 Ammonia (R00084, EC 2.5.1.61). Catalysed by hydroxymethylbilane synthase: hemC (GA004_16920).
6. Hydroxymethylbilane => Uroporphyrinogen III. Hydroxymethylbilane <=> Uroporphyrinogen III + H2O (R03165, EC 4.2.1.75). Catalysed by uroporphyrinogen III methyltransferase / synthase: cobA (GA004_16915).
7. Uroporphyrinogen III => Coproporphyrinogen III. Uroporphyrinogen III <=> Coproporphyrinogen III + 4 CO2 (R03197, EC 4.1.1.37). Catalysed by uroporphyrinogen decarboxylase: hemE (GA004_10480).
8. Coproporphyrinogen III => Protoporphyrinogen IX. Coproporphyrinogen III + Oxygen <=> Protoporphyrinogen IX + 2 CO2 + 2 H2O (R03220, EC 1.3.3.3). Catalysed by coproporphyrinogen III oxidase: hemF (GA004_10475).
9. Protoporphyrinogen IX => Protoporphyrin. Protoporphyrinogen IX + 3 Acceptor <=> Protoporphyrin + 3 Reduced acceptor (R12605, EC 1.3.99.-). Catalysed by protoporphyrinogen IX oxidase: GA004_12700.
10. Protoporphyrin => Heme. Protoporphyrin + Fe2+ <=> Heme + 2 H+ (R00310, EC 4.98.1.1). Catalysed by protoporphyrin/coproporphyrin ferrochelatase: hemH (GA004_14215).

Further reactions
* Uroporphyrinogen III => Precorrin 2. 2 S-Adenosyl-L-methionine + Uroporphyrinogen III <=> 2 S-Adenosyl-L-homocysteine + Precorrin 2 (R03194, EC 2.1.1.107). Catalysed by uroporphyrinogen III methyltransferase / synthase: cobA.
* Coproporphyrin III => Fe-coproporphyrin III. Fe-coproporphyrin III + 2 H+ <=> Coproporphyrin III + Fe2+ (R11329, EC 4.99.1.9). Catalysed by protoporphyrin/coproporphyrin ferrochelatase: hemH.
* Uroporphyrinogen I => Coproporphyrinogen I. Uroporphyrinogen I <=> Coproporphyrinogen I + 4 CO2 (R04972, EC 4.1.1.37). Catalysed by uroporphyrinogen decarboxylase: hemE.
* Heme => Heme O. Heme + H2O + trans,trans-Farnesyl diphosphate <=> Heme O + Diphosphate (R07411, EC 2.5.1.141). Catalysed by heme o synthase: cyoE (GA004_13200).
* Heme O => Heme A. Heme O + H2O + 2 Acceptor <=> Heme A + 2 Reduced acceptor (R07412, EC 1.17.99.9). Catalysed by heme a synthase: GA004_13195.
* Heme => Biliverdin-IX-delta + Fe2+. Heme + 3 Reduced acceptor + 3 Oxygen <=> Biliverdin-IX-delta + CO + Fe2+ + 3 Acceptor + 3 H2O (R11816, EC 1.14.99.58). Catalysed by heme oxygenase (biliverdin-IX-beta and delta-forming): GA004_11465.
* Heme => Biliverdin-IX-beta + Fe2+. Heme + 3 Reduced acceptor + 3 Oxygen <=> Biliverdin-IX-beta + CO + Fe2+ + 3 Acceptor + 3 H2O (R11817, EC 1.14.99.58). Catalysed by heme oxygenase (biliverdin-IX-beta and delta-forming): GA004_11465.

Name of this pathway: Porphyrin metabolism - Candidatus Pelagisphaera phototrophica
KEGG pathway ppht00860
Class: Metabolism > Metabolism of cofactors and vitamins

Porphyrins are a group of chemical compounds with the backbone ring structure consisting of four linked pyrrole units. Metal complexes of porphyrins, as well as those of corrinoids with the one-carbon shorter ring structure, play important biological roles. They include iron-containing heme, magnesium-containing chlorophyll, nickel-containing coenzyme F430 and cobalt-containing cobamide (such as vitamin B12 coenzyme) as shown in this map.

Modules complete in this genome
* Heme biosynthesis, plants and bacteria, glutamate => heme (M00121)
